A KEGG organism pathway
Organism: Lysinibacter sp. HNR (Prokaryotes > Bacteria > Actinomycetota > Lysinibacter)
Genes are placed on KEGG's reference pathway by orthology. The organism may not use every step.
Only part of this genome's gene assignments is listed here.

Reactions
Acrylamide => Acrylic acid. Acrylic acid + Ammonia <=> Acrylamide + H2O (R05551, EC 3.5.1.4). Catalysed by amidase: FrondiHNR_02515, FrondiHNR_08900, FrondiHNR_10660.
3-Vinylcatechol => 2-Hydroxy-6-oxoocta-2,4,7-trienoate. 3-Vinylcatechol + Oxygen <=> 2-Hydroxy-6-oxoocta-2,4,7-trienoate (R05404, EC 1.13.11.2). Catalysed by catechol 2,3-dioxygenase: FrondiHNR_02070, FrondiHNR_12020.
2-Phenylacetamide => Phenylacetic acid. 2-Phenylacetamide + H2O <=> Phenylacetic acid + Ammonia (R02540, EC 3.5.1.4). Catalysed by amidase: FrondiHNR_02515, FrondiHNR_08900, FrondiHNR_10660.

The pathway described above: Styrene degradation - Lysinibacter sp. HNR
KEGG pathway lyh00643
Class: Metabolism > Xenobiotics biodegradation and metabolism
